One subsystem of EMBL GEMs Oceanicella actignis CGMCC 1 10808, a genome-scale metabolic model of Oceanicella actignis CGMCC 1 10808: 12 reactions and 9 genes.
The model file names no subsystems; reactions are grouped by the subsystem or pathway that their identifiers have in BiGG, VMH, KEGG or MetaCyc, so a group may be only a fragment of its pathway.

reaction | equation | compartment | EC | gene rule | PMID
Glycolaldehyde dehydrogenase | Glycolaldehyde + H2O + NAD+ -> Glycolate + 2 H+ + NADH | cytosol | 1.2.1.21 | WP_072747003.1 or WP_072748152.1 | -
2-amino-4-hydroxy-6-hydroxymethyldihydropteridine diphosphokinase | ATP + 2 Amino 4 hydroxy 6 hydroxymethyl 7 8 dihydropteridine -> AMP + H+ + 2 Amino 4 hydroxy 6 hydroxymethyl 7 8 dihydropteridine diphosphate | cytosol | - | WP_072746174.1 | -
Dihydropteroate synthase | 4-Aminobenzoate + 2 Amino 4 hydroxy 6 hydroxymethyl 7 8 dihydropteridine diphosphate -> Dihydropteroate + Diphosphate | cytosol | 2.5.1.15 | WP_072746174.1 or WP_072748109.1 | -
Methylenetetrahydrofolate dehydrogenase (NADP) | 5,10-Methylenetetrahydrofolate + NADP+ <-> 5,10-Methenyltetrahydrofolate + NADPH | cytosol | 1.5.1.5 | WP_072746997.1 | -
Methenyltetrahydrofolate cyclohydrolase | H2O + 5,10-Methenyltetrahydrofolate <-> 10-Formyltetrahydrofolate + H+ | cytosol | 3.5.4.9 | WP_072746994.1 or WP_072746997.1 | -
Tetrahydrofolate aminomethyltransferase | H2O + 5,10-Methenyltetrahydrofolate -> 5-Formyltetrahydrofolate + H+ | cytosol | 2.1.2.10 | WP_072745959.1 | -
Aminomethyltransferase | 5-Formyltetrahydrofolate + H+ -> H2O + 5,10-Methenyltetrahydrofolate | cytosol | 2.1.2.10 | WP_072748189.1 | -
5 formethyltetrahydrofolate cyclo ligase | 5-Formyltetrahydrofolate + ATP -> ADP + 5,10-Methenyltetrahydrofolate + Phosphate | cytosol | 6.3.3.2 | WP_072748189.1 | -
5-Formyltetrahydrofolate | 5-Formyltetrahydrofolate + L-Glutamate + H+ -> 5,6,7,8-Tetrahydrofolate + N-Formyl-L-glutamate | cytosol | 2.1.2.5 | - | -
Formate-tetrahydrofolate ligase | ATP + Formate + 5,6,7,8-Tetrahydrofolate -> 10-Formyltetrahydrofolate + ADP + Phosphate | cytosol | 6.3.4.3 | WP_072746994.1 | -
5,10-methylenetetrahydrofolate reductase (NADH) | 2 H+ + 5,10-Methylenetetrahydrofolate + NADH -> 5-Methyltetrahydrofolate + NAD+ | cytosol | 1.5.1.20 | WP_072746697.1 | -
5,10-methylenetetrahydrofolate reductase (NADH) | H+ + 5,10-Methylenetetrahydrofolate + NADH -> 5-Methyltetrahydrofolate + NAD+ | cytosol | 1.5.1.20 | WP_072746697.1 | -

Genes: WP_072746174.1, WP_072748109.1, WP_072748189.1, WP_072746994.1, WP_072747003.1, WP_072748152.1, WP_072746997.1, WP_072746697.1, WP_072745959.1

Subsystem: Folate Metabolism